Redox homeostasis > glutathione-based redox regulation > glutathione S-transferase activities
Davidia involucrata, MapMan bin assignment (PLAZA 5.0)

Identifier: 10.3.3
Parent bin: Redox homeostasis > glutathione-based redox regulation
Child terms with annotated genes: Redox homeostasis > glutathione-based redox regulation > glutathione S-transferase activities > class zeta glutathione S-transferase (2); Redox homeostasis > glutathione-based redox regulation > glutathione S-transferase activities > class tau glutathione S-transferase (14); Redox homeostasis > glutathione-based redox regulation > glutathione S-transferase activities > class phi glutathione S-transferase (6); Redox homeostasis > glutathione-based redox regulation > glutathione S-transferase activities > class lambda glutathione S-transferase (4); Redox homeostasis > glutathione-based redox regulation > glutathione S-transferase activities > class TCHQD glutathione S-transferase (1)

Redox homeostasis > glutathione-based redox regulation > glutathione S-transferase activities > class zeta glutathione S-transferase (2):
Dinv30979, Dinv32374

Redox homeostasis > glutathione-based redox regulation > glutathione S-transferase activities > class tau glutathione S-transferase (14):
Dinv10414, Dinv15319, Dinv15324, Dinv19752, Dinv26649, Dinv26653, Dinv26656, Dinv27148, Dinv32235, Dinv37110, Dinv40324, Dinv43041, Dinv43970, Dinv43971

Redox homeostasis > glutathione-based redox regulation > glutathione S-transferase activities > class phi glutathione S-transferase (6):
- Dinv19084
- Dinv19724
- Dinv19726
- Dinv19727
- Dinv31904
- Dinv33028

Redox homeostasis > glutathione-based redox regulation > glutathione S-transferase activities > class lambda glutathione S-transferase (4):
Dinv06344, Dinv35688, Dinv37239, Dinv31382

Redox homeostasis > glutathione-based redox regulation > glutathione S-transferase activities > class TCHQD glutathione S-transferase (1):
Dinv27268
